Butanoate metabolism in Clostridium cavendishii DSM 21758

Class: Lipid metabolism. Proteins placed by automatic annotation (unreviewed entries).

Other members. Genes: SAMN02745163_02421 (A0A1M6LLL4)
